One subsystem of AGORA2 Paeniclostridium sordellii AF05 25, a genome-scale metabolic model of Paeniclostridium sordellii AF05 25, version 2.01: 5 reactions and 7 genes.
Reactions are grouped by the subsystem they have in other AGORA2 strains.

- L-alanine + H+ + Pimeloyl-CoA ⇌ 8-Amino-7-oxononanoate + CO2 + CoA in the cytoplasm. 8-amino-7-oxononanoate synthase (EC 2.3.1.47), encoded by Paeniclostridium_sordellii_AF05_25__.RAST.CDS.1726.
- 8-Amino-7-oxononanoate + S-Adenosyl-L-methionine ⇌ S-Adenosyl-4-methylthio-2-oxobutanoate + 7,8-Diaminononanoate in the cytoplasm. adenosylmethionine-8-amino-7-oxononanoate transaminase (EC 2.6.1.62), encoded by Paeniclostridium_sordellii_AF05_25__.RAST.CDS.1787.
- ATP + CO2 + 7,8-Diaminononanoate → ADP + Dethiobiotin + 3 H+ + phosphate in the cytoplasm. dethiobiotin synthase (EC 6.3.3.3), encoded by Paeniclostridium_sordellii_AF05_25__.RAST.CDS.1786.
- S-Adenosyl-L-methionine + Dethiobiotin + Sulfur → Biotin + 5-Deoxyadenosine + H+ + L-methionine in the cytoplasm. Biotin synthase (EC 2.8.1.6), encoded by Paeniclostridium_sordellii_AF05_25__.RAST.CDS.1785.
- Holocarboxylase (biotin covalent bound to Lys residue of apoC) + ATP + Bicarbonate → ADP + Carboxybiotin-carboxyl-carrier protein + H+ + phosphate in the cytoplasm. biotin-carboxyl-carrier-protein:carbon-dioxide ligase (ADP-forming), encoded by Paeniclostridium_sordellii_AF05_25__.RAST.CDS.3146 and Paeniclostridium_sordellii_AF05_25__.RAST.CDS.982 and unknown gene and Paeniclostridium_sordellii_AF05_25__.RAST.CDS.983.

Genes: Paeniclostridium_sordellii_AF05_25__.RAST.CDS.1787, Paeniclostridium_sordellii_AF05_25__.RAST.CDS.1726, Paeniclostridium_sordellii_AF05_25__.RAST.CDS.3146, Paeniclostridium_sordellii_AF05_25__.RAST.CDS.982, Paeniclostridium_sordellii_AF05_25__.RAST.CDS.983, Paeniclostridium_sordellii_AF05_25__.RAST.CDS.1785, Paeniclostridium_sordellii_AF05_25__.RAST.CDS.1786

Subsystem: Biotin metabolism